Glycolysis / Gluconeogenesis in Aneurinibacillus sp. XH2
Subsystem of KBase model GCF_001439585.2, a genome-scale metabolic model of Aneurinibacillus sp. XH2. It holds 16 reactions and 28 genes.
The model file names no subsystems; reactions are grouped by the subsystem or pathway that their identifiers have in BiGG, VMH, KEGG or MetaCyc, so a group may be only a fragment of its pathway.

1. ATP:oxaloacetate carboxy-lyase (transphosphorylating;phosphoenolpyruvate-forming), EC 4.1.1.49
   ATP + Oxaloacetate -> ADP + CO2 + Phosphoenolpyruvate  (cytosol)
   Genes: ACH33_RS14365

2. ATP:pyruvate 2-O-phosphotransferase, EC 2.7.1.40
   ATP + Pyruvate <-> ADP + Phosphoenolpyruvate + H+  (cytosol)
   Genes: ACH33_RS14755

3. 2-phospho-D-glycerate hydro-lyase (phosphoenolpyruvate-forming), EC 4.2.1.11
   2-Phospho-D-glycerate <-> H2O + Phosphoenolpyruvate  (cytosol)
   Genes: ACH33_RS02395

4. D-Glyceraldehyde-3-phosphate:NAD+ oxidoreductase(phosphorylating), EC 1.2.1.12, 1.2.1.59
   NAD + Phosphate + Glyceraldehyde3-phosphate <-> NADH + H+ + 1,3-Bisphospho-D-glycerate  (cytosol)
   Genes: ACH33_RS14655 and ACH33_RS02375

5. ATP:3-phospho-D-glycerate 1-phosphotransferase, EC 2.7.2.3
   ATP + 3-Phosphoglycerate <-> ADP + 1,3-Bisphospho-D-glycerate  (cytosol)
   Genes: ACH33_RS02380

6. D-glyceraldehyde-3-phosphate aldose-ketose-isomerase, EC 5.3.1.1
   Glyceraldehyde3-phosphate <-> Glycerone-phosphate  (cytosol)
   Genes: ACH33_RS02385

7. 2-Phospho-D-glycerate 2,3-phosphomutase, EC 5.4.2.1, 5.4.2.11, 5.4.2.12
   2-Phospho-D-glycerate <-> 3-Phosphoglycerate  (cytosol)
   Genes: ACH33_RS13770 or ACH33_RS02390

8. Ethanol:NAD+ oxidoreductase, EC 1.1.1.1, 1.1.1.71
   NAD + Ethanol <-> NADH + H+ + Acetaldehyde  (cytosol)
   Genes: ACH33_RS10370 and ACH33_RS10710 and ACH33_RS10720

9. Acetaldehyde:NAD+ oxidoreductase, EC 1.2.1.3, 1.2.1.5
   H2O + NAD + Acetaldehyde -> NADH + Acetate + 2 H+  (cytosol)
   Genes: ACH33_RS08155 and ACH33_RS04660 and ACH33_RS09650 and ACH33_RS13105 and ACH33_RS15575 and ACH33_RS17060

10. Acetate:CoA ligase (AMP-forming), EC 6.2.1.1
   ATP + CoA + Acetate <-> PPi + AMP + Acetyl-CoA + H+  (cytosol)
   Genes: ACH33_RS13800 and ACH33_RS05925

11. acetyl-CoA:enzyme N6-(dihydrolipoyl)lysine S-acetyltransferase, EC 2.3.1.12
   Acetyl-CoA + Dihydrolipoamide <-> CoA + S-Acetyldihydrolipoamide  (cytosol)
   Genes: ACH33_RS05095 or ACH33_RS03870

12. 2-(alpha-Hydroxyethyl)thiamine diphosphate:lipoamide, EC 1.2.4.1
   Lipoamide + 2-Hydroxyethyl-ThPP <-> TPP + S-Acetyldihydrolipoamide  (cytosol)
   Genes: ACH33_RS05085 and ACH33_RS05090

13. pyruvate:thiamin diphosphate acetaldehydetransferase (decarboxylating), EC 1.2.4.1, 2.2.1.6, 4.1.1.1
   Pyruvate + TPP + H+ -> CO2 + 2-Hydroxyethyl-ThPP  (cytosol)
   Genes: (ACH33_RS03535 and ACH33_RS03540) or (ACH33_RS05085 and ACH33_RS05090)

14. alpha-D-Glucose 6-phosphate ketol-isomerase, EC 5.1.3.15, 5.3.1.9
   D-glucose-6-phosphate <-> beta-D-Glucose 6-phosphate  (cytosol)
   Genes: ACH33_RS12545 and ACH33_RS13305

15. beta-D-Glucose 6-phosphate ketol-isomerase, EC 5.3.1.9
   beta-D-Glucose 6-phosphate <-> D-fructose-6-phosphate  (cytosol)
   Genes: ACH33_RS12545 and ACH33_RS13305

16. alpha-D-Glucose 1-phosphate 1,6-phosphomutase, EC 5.4.2.2, 5.4.2.5
   D-glucose-6-phosphate -> Glucose-1-phosphate  (cytosol)